Ptk2
Organism: Mus musculus (translated from human by orthology)
Modification: phosphorylation
Evidence: text mining, prediction, high-throughput screens or automatic expansion of pathway diagrams; not curated as such by hand; the effect may be indirect
Protein name: Focal adhesion kinase 1

Proteins and sites reported downstream:
Actn1: Tyr193 [PhosphoNetworks]
Apbb1ip: Tyr45 [Sparser]
Arhgap42: Tyr342 [REACH; PMID 30189292, 32331391]
Atg3: Tyr203 [REACH; PMID 28103122]
Cav1: Tyr14 [REACH; PMID 30881011]
Cdh5: Tyr658 [REACH, Sparser; PMID 22264731, 24446483, 25475728, 26556953, 27703663, 30514769]
Cnr1: Tyr398 [Sparser; PMID 28826534]
Ctnnb1: Tyr654 [REACH, Sparser; PMID 31069844]; Ser675 [REACH; PMID 31069844]
Egfr: Tyr871 [REACH; PMID 21829547]
Fhl2: Tyr93 [Sparser; PMID 33058779]
Gata4: Ser105 [REACH; PMID 22734001]
Gsk3a: Tyr279 [REACH; PMID 26274564]
Kdr: Tyr1173 [REACH; PMID 34703990]
Lck: Tyr394 [REACH; PMID 24227778]
Map2k1: Ser298 [REACH, RLIMS-P; PMID 12876277, 21752268]
Mob1a: Tyr26 [Sparser; PMID 30773340]
Mtor: Ser2448 [REACH; PMID 32286710]
Plcg1: Tyr783 [Sparser; PMID 26278977]
Pten: Tyr336 [REACH, Sparser; PMID 26284192, 28848709, 28881794]
Ptk2: Ser722 [REACH; PMID 24021281]; Ser732 [RLIMS-P; PMID 24091658]; Ser753 [REACH; PMID 24021281]; Ser763 [RLIMS-P; PMID 24091658]; Ser910 [RLIMS-P; PMID 15845548]; Ser913 [RLIMS-P; PMID 15845548]; Ser941 [RLIMS-P; PMID 15845548]
Ptk2b: Tyr402 [RLIMS-P; PMID 26866924]
Pxn: Ser178 [REACH, Sparser; PMID 28214467]; Tyr181 [NCI-PID; PMID 7963537]
Rela: Ser534 [REACH; PMID 20353839]; Ser538 [REACH; PMID 20353839]
Ret: Tyr1063 [RLIMS-P; PMID 25409876]
Sirpa: Tyr436 [Reactome]; Tyr464 [Reactome]; Tyr481 [Reactome]; Tyr505 [Reactome]
Src: Tyr529 [RLIMS-P; PMID 18452157]; Tyr535 [RLIMS-P; PMID 18452157]
Stat2: Tyr689 [REACH; PMID 35234370]
Stat3: Tyr704 [REACH, Sparser; PMID 29036202]; Tyr705 [REACH, Sparser; PMID 29036202]
Vcl: Tyr100 [REACH; PMID 19138410]; Tyr1065 [REACH; PMID 19138410]
Was: Tyr293 [Reactome]